Organism: Metschnikowia pulcherrima. Proteins placed by automatic annotation (unreviewed entries).

Member: glycogen(starch) synthase (EC 2.4.1.11). Genes: HF325_001814 (A0A8H7GXE2)
  [(1->4)-alpha-D-glucosyl](n) + UDP-alpha-D-glucose = [(1->4)-alpha-D-glucosyl](n+1) + UDP + H(+) [RHEA:18549]
Other members. Genes: HF325_006873 (A0A8H7GJQ8)

Pathway: glycogen biosynthesis (glycan biosynthesis) in Metschnikowia pulcherrima.
